AGORA2 Streptococcus intermedius ATCC 27335: genome-scale metabolic model of Streptococcus intermedius ATCC 27335 (version 2.01)
AGORA2 reconstructs the metabolism of human-associated microbes: drafts from KBase/ModelSEED refined with the DEMETER pipeline (Heinken et al. 2023, PMID 36658342).

The model has 1254 reactions, 1249 metabolites and 796 genes. Metabolites by compartment: cytosol 1116, extracellular space 133.

Subsystems (reactions, genes):
- Exchange/demand reaction: 145, 123
- Glycerophospholipid metabolism: 129, 38
- Transport, extracellular: 121, 99
- Fatty acid synthesis: 111, 6
- Cell wall biosynthesis: 61, 37
- Nucleotide interconversion: 60, 43
- Glycolysis/gluconeogenesis: 31, 44
- Starch and sucrose metabolism: 22, 16
- Xenobiotics metabolism: 22, 17
- Pyrimidine synthesis: 21, 17
- Methionine and cysteine metabolism: 20, 28
- Ubiquinone and other terpenoid-quinone biosynthesis: 19, 2
- Folate metabolism: 19, 22
- Pyruvate metabolism: 18, 35
- Peptide metabolism: 18, 3
- Arginine and proline metabolism: 16, 16
- Aminosugar metabolism: 16, 21
- Flavonoid, isoflavonoid, and polyphenol metabolism: 16, 15
- NAD metabolism: 15, 17
- Pentose phosphate pathway: 14, 20
- CoA synthesis: 13, 12
- Pentose and glucuronate interconversions: 13, 15
- Galactose metabolism: 12, 19
- Reactions with no subsystem: 12, 11
- Phenylalanine metabolism: 12, 15
- Pyrimidine catabolism: 11, 17
- Vitamin B12 metabolism: 11, 3
- Purine synthesis: 11, 11
- Purine catabolism: 10, 13
- Glycine, serine, alanine, and threonine metabolism: 10, 14
- Fructose and mannose metabolism: 10, 17
- Propanoate metabolism: 9, 16
- Lysine metabolism: 8, 8
- Valine, leucine, and isoleucine metabolism: 8, 4
- Glutathione metabolism: 8, 9
- Vitamin B6 metabolism: 7, 5
- Plant polysaccharide degradation: 7, 6
- Sulfur metabolism: 7, 14
- Alanine and aspartate metabolism: 7, 7
- Glutamate metabolism: 7, 8
- Squalene and cholesterol synthesis: 7, 15
- Tryptophan metabolism: 6, 4
- Beta-alanine metabolism: 6, 7
- Urea cycle: 6, 5
- N-glycan degradation: 6, 6
- Heme synthesis: 6, 2
- Vitamin B2 metabolism: 6, 10
- Miscellaneous: 6, 10
- Inositol phosphate metabolism: 6, 4
- Tyrosine metabolism: 5, 12
- Sphingolipid metabolism: 5, 5
- Cholesterol metabolism: 5, 4
- Histidine metabolism: 5, 7
- O-glycan degradation: 5, 3
- Terpenoid backbone biosynthesis: 5, 2
- Thiamine metabolism: 5, 10
- Fatty acid oxidation: 4, 7
- Butanoate metabolism: 4, 3
- Nucleotide salvage pathway: 4, 6
- Ascorbate and aldarate metabolism: 4, 4
- Glyoxylate and dicarboxylate metabolism: 4, 6
- Vitamin A metabolism: 4, 9
- Tetrahydrobiopterin metabolism: 3, 2
- Others: 3, 6
- Bile acid metabolism: 3, 5
- Nucleotide sugar metabolism: 3, 6
- Lipopolysaccharide biosynthesis: 3, 5
- Citric acid cycle: 3, 4
- Atrazine degradation: 2, 4
- C5-branched dibasic acid metabolism: 2, 3
- tRNA Charging: 2, 1
- Geraniol degradation: 2, 4
- Histone phosphorylation: 2, 4
- Limonene and pinene degradation: 2, 2
- Unassigned: 2, 5
- ROS detoxification: 2, 5
- Taurine and hypotaurine metabolism: 2, 2
- Benzoate degradation: 1, 2
- Carbon fixation pathways in prokaryotes: 1, 1
- Aminobenzoate degradation: 1, 1
- Steroid metabolism: 1, 1
- Biotin metabolism: 1, 4
- Toluene degradation: 1, 1
- Drug metabolism: 1, 1
- Glycosphingolipid metabolism: 1, 3
- Arachidonic acid metabolism: 1, 1
- N-glycan metabolism: 1, 0
- Biosynthesis of siderophore group nonribosomal peptides: 1, 2
- Primary amine metabolism: 1, 3
- Cyanoamino acid metabolism: 1, 2
- Oxidative phosphorylation: 1, 4
- Selenoamino acid metabolism: 1, 2
- CoA catabolism: 1, 1
- Bile acid synthesis: 1, 5